Propanoate metabolism in Ogataea polymorpha
Subsystem of MERGEMODELS (hanpo-GEM), a genome-scale metabolic model of Ogataea polymorpha. It holds 15 reactions and 19 genes.

- 2-oxoglutarate + gamma-aminobutyrate → L-glutamate + succinic semialdehyde in the cytoplasm. 4-aminobutyrate transaminase (EC 2.6.1.19), encoded by Hanpo2_92900. Included by getModelFromHomology
- acetate + ATP + CoA → acetyl-CoA + AMP + diphosphate in the cytoplasm. acetyl-CoA synthetase (EC 6.2.1.1), encoded by Hanpo2_15301 or Hanpo2_15387 or Hanpo2_15301 or Hanpo2_15387. Included by getModelFromHomology
- 2 acetyl-CoA ⇌ acetoacetyl-CoA + CoA in the cytoplasm. acetyl-CoA C-acetyltransferase (EC 2.3.1.9), encoded by Hanpo2_16634. Included by getModelFromHomology
- acetyl-CoA + ATP + bicarbonate → ADP + H+ + malonyl-CoA + phosphate in the cytoplasm. acetyl-CoA carboxylase, reaction (EC 6.3.4.14), encoded by Hanpo2_15371 and Hanpo2_16497. Included by getModelFromHomology
- acetate + ATP + CoA → acetyl-CoA + AMP + diphosphate in the mitochondrion. acetyl-CoA synthetase (EC 6.2.1.1), encoded by Hanpo2_15301 or Hanpo2_15387. Included by getModelFromHomology
- 2 acetyl-CoA ⇌ acetoacetyl-CoA + CoA in the mitochondrion. acetyl-CoA C-acetyltransferase (EC 2.3.1.9), encoded by Hanpo2_16634. Included by getModelFromHomology
- acetyl-CoA + ATP + bicarbonate → ADP + H+ + malonyl-CoA + phosphate in the mitochondrion. acetyl-Coa carboxylase (EC 6.3.4.14, 6.4.1.2), encoded by Hanpo2_16497. Included by getModelFromHomology
- acetate + ATP + CoA → acetyl-CoA + AMP + diphosphate in the nucleus. acetyl-CoA synthetase nuclear (EC 6.2.1.1), encoded by Hanpo2_15301 or Hanpo2_15387. Included by getModelFromHomology
- ATP + CoA + itaconate ⇌ ADP + itaconyl-CoA + phosphate in the mitochondrion. itaconate-CoA ligase (ADP-forming) (EC 6.2.1.5), encoded by Hanpo2_17475 and Hanpo2_52668. Included by getModelFromHomology
- H+ + methylglyoxal + NADPH → (S)-lactaldehyde + NADP(+) in the cytoplasm. L-lactaldehyde:NADP+ 1-oxidoreductase (EC 1.1.1.-, 1.1.1.21, 1.1.1.265, 1.1.1.283), encoded by Hanpo2_15624 or Hanpo2_16387 or Hanpo2_17034 or Hanpo2_86569. Included by getModelFromHomology
- CoA + NAD + pyruvate → acetyl-CoA + CO2 + NADH in the mitochondrion. pyruvate dehydrogenase (EC 1.2.4.1, 1.8.1.4, 2.3.1.12), encoded by (Hanpo2_15670 and Hanpo2_16822 and Hanpo2_91309 and Hanpo2_16409 and Hanpo2_15951) or Hanpo2_17478. Included by getModelFromHomology
- dihydrolipoamide + NAD → H+ + lipoamide + NADH in the mitochondrion. glycine-cleavage complex (lipoamide) (EC 1.2.4.2, 1.4.4.2, 1.8.1.4, 2.1.2.10, 2.3.1.61), encoded by Hanpo2_17478 and Hanpo2_91309 and Hanpo2_17421. Included by getModelFromHomology
- 2-oxoglutarate + H+ + lipoamide → CO2 + S(8)-succinyldihydrolipoamide in the mitochondrion. oxoglutarate dehydrogenase (lipoamide) (EC 1.2.4.2, 1.8.1.4, 2.3.1.61), encoded by Hanpo2_17478 and Hanpo2_91309 and Hanpo2_17421. Included by getModelFromHomology
- CoA + S(8)-succinyldihydrolipoamide → dihydrolipoamide + succinyl-CoA in the mitochondrion. oxoglutarate dehydrogenase (dihydrolipoamide S-succinyltransferase) (EC 1.2.4.2, 1.8.1.4, 2.3.1.61), encoded by Hanpo2_17478 and Hanpo2_91309 and Hanpo2_17421. Included by getModelFromHomology
- ADP + phosphate + succinyl-CoA → ATP + CoA + succinate in the mitochondrion. succinate-CoA ligase (ADP-forming) (EC 6.2.1.5), encoded by Hanpo2_17475 and Hanpo2_52668. Included by getModelFromHomology

Genes: Hanpo2_92900, Hanpo2_16634, Hanpo2_16497, Hanpo2_15371, Hanpo2_15301, Hanpo2_15387, Hanpo2_17478, Hanpo2_91309, Hanpo2_17421, Hanpo2_17475, Hanpo2_52668, Hanpo2_15624, Hanpo2_16387, Hanpo2_17034, Hanpo2_86569, Hanpo2_15670, Hanpo2_16822, Hanpo2_16409, Hanpo2_15951